Lysine metabolism in Myroides guanonis DSM 26542
Subsystem of EMBL GEMs Myroides guanonis DSM 26542, a genome-scale metabolic model of Myroides guanonis DSM 26542. It holds 16 reactions and 8 genes.
The model file names no subsystems; reactions are grouped by the subsystem or pathway that their identifiers have in BiGG, VMH, KEGG or MetaCyc, so a group may be only a fragment of its pathway.

1. Lysine oxygenase (LYSMO), EC 1.13.12.2
   L-Lysine + O2 => CO2 + H+ + H2O + 5-Aminopentanamide  (cytosol)

2. APENTAMAH, EC 3.5.1.30
   H2O + 5-Aminopentanamide => 5-Aminopentanoate + Ammonia  (cytosol)
   Genes: WP_090679654.1

3. 5-aminopentanoate:2-oxoglutarate aminotransferase (APTNAT), EC 2.6.1.48
   2-Oxoglutarate + 5-Aminopentanoate <=> L-Glutamate + 5-Oxopentanoate  (cytosol)

4. 2 aminoadipate transaminase (AATA), EC 2.6.1.39
   L-Glutamate + 2 Oxoadipate <=> 2-Oxoglutarate + L 2 Aminoadipate  (cytosol)

5. Glutarate-semialdehyde:NAD+ oxidoreductase (OXPTNDH), EC 1.2.1.20
   H2O + NAD+ + 5-Oxopentanoate => 2 H+ + NADH + Glutarate  (cytosol)
   Genes: WP_090678972.1 or WP_090680253.1

6. Glutaryl-CoA synthetase (GLCOAS), EC 6.2.1.6
   ATP + CoA + Glutarate => ADP + Phosphate + Glutaryl-CoA  (cytosol)
   Genes: WP_090680855.1

7. Glutaryl-CoA dehydrogenase (citosol) (GLUTCOADHc), EC 1.3.99.7
   FAD + H+ + Glutaryl-CoA => Crotonoyl-CoA + CO2 + FADH2  (cytosol)
   Genes: WP_090679555.1

8. Lysine racemase (LYSRC), EC 5.1.1.9
   L-Lysine <=> D-Lysine  (cytosol)

9. D Lysinepyruvate aminotransferase (DLYSPYRAT)
   Pyruvate + D-Lysine <=> D-Alanine + 6-Amino-2-oxohexanoate  (cytosol)

10. PPD2CSPp spontaneous cyclization reaction (AOXHEXCYCL)
   6-Amino-2-oxohexanoate <=> H2O + Delta1-Piperideine-2-carboxylate  (cytosol)

11. L PipecolateNADP 2 oxidoreductase (1PPDCRc), EC 1.5.1.21
   H+ + NADPH + Delta1-Piperideine-2-carboxylate => NADP+ + L-Pipecolate  (cytosol)

12. L Pipecolateoxygen 1 6 oxidoreductase (LPCOXc), EC 1.5.3.7
   O2 + L-Pipecolate => H+ + Hydrogen peroxide + 2,3,4,5-Tetrahydropyridine-2-carboxylate  (cytosol)

13. AAPSAS (AADSACYCL), EC 1.2.1.31, 1.4.1.18
   H+ + H2O + 2,3,4,5-Tetrahydropyridine-2-carboxylate <=> L 2 Aminoadipate 6 semialdehyde  (cytosol)

14. L-aminoadipate-semialdehyde dehydrogenase (NADH) (AASAD3), EC 1.2.1.31
   H2O + NAD+ + L 2 Aminoadipate 6 semialdehyde => 2 H+ + NADH + L 2 Aminoadipate  (cytosol)
   Genes: WP_090678059.1

15. 2 Oxoadipatelipoamde 2 oxidoreductase decarboxylating and acceptor succinylating (OXOADLR), EC 1.2.4.2
   H+ + 2 Oxoadipate + Lipoamide => CO2 + S-Glutaryldihydrolipoamide  (cytosol)
   Genes: WP_090678573.1

16. Glutaryl CoAdihydrolipoamide S succinyltransferase (GLCOASYNT), EC 2.3.1.61
   CoA + S-Glutaryldihydrolipoamide => Dihydrolipoamide + Glutaryl-CoA  (cytosol)
   Genes: WP_090678572.1

Genes: WP_090678059.1, WP_090679654.1, WP_090680855.1, WP_090678572.1, WP_090679555.1, WP_090678573.1, WP_090678972.1, WP_090680253.1